Dimethylallyl diphosphate biosynthesis in Neisseria canis

Class: Isoprenoid biosynthesis. Proteins placed by automatic annotation (unreviewed entries).

Sub-pathway: dimethylallyl diphosphate from (2E)-4-hydroxy-3-methylbutenyl diphosphate
Step 1 of 1: 4-hydroxy-3-methylbut-2-enyl diphosphate reductase (EC 1.17.7.4). Genes: ispH (NCTC10296_01300, A0A1X3CVT3)
  dimethylallyl diphosphate + 2 oxidized [2Fe-2S]-[ferredoxin] + H2O = (2E)-4-hydroxy-3-methylbut-2-enyl diphosphate + 2 reduced [2Fe-2S]-[ferredoxin] + 2 H(+) [RHEA:24825]
  isopentenyl diphosphate + 2 oxidized [2Fe-2S]-[ferredoxin] + H2O = (2E)-4-hydroxy-3-methylbut-2-enyl diphosphate + 2 reduced [2Fe-2S]-[ferredoxin] + 2 H(+) [RHEA:24488]
